Selenocysteinyl-tRNA(Sec) biosynthesis in Oncorhynchus kisutch

Class: Aminoacyl-tRNA biosynthesis. Proteins placed by automatic annotation (unreviewed entries).

Sub-pathway: selenocysteinyl-tRNA(Sec) from L-seryl-tRNA(Sec) (archaeal/eukaryal route)
Step 2 of 2: O-phospho-L-seryl-tRNA(Sec):L-selenocysteinyl-tRNA synthase (EC 2.9.1.2). Genes: SEPSECS (A0A8C7K714)
  O-phospho-L-seryl-tRNA(Sec) + selenophosphate + H2O = L-selenocysteinyl-tRNA(Sec) + 2 phosphate [RHEA:25041]
